Organism: Oleiagrimonas soli. Proteins placed by automatic annotation (unreviewed entries).

Member: anhydro-N-acetylmuramic acid kinase (EC 2.7.1.170). Genes: anmK (LF63_0100015, A0A099D1M3)
  1,6-anhydro-N-acetyl-beta-muramate + ATP + H2O = N-acetyl-D-muramate 6-phosphate + ADP + H(+) [RHEA:24952]

Pathway: 1,6-anhydro-N-acetylmuramate degradation (amino-sugar metabolism) in Oleiagrimonas soli.
